EMBL GEMs Corynebacterium vitaeruminis DSM 20294: 4 hydroxyphenylacetate catabolism
Organism: Corynebacterium vitaeruminis DSM 20294
5 reactions and 1 gene.
The model file names no subsystems; reactions are grouped by the subsystem or pathway that their identifiers have in BiGG, VMH, KEGG or MetaCyc, so a group may be only a fragment of its pathway.

- O2 + 3-4-Dihydroxyphenylacetate → H+ + 2-Hydroxy-5-carboxymethylmuconate-Semialdehyde in the cytosol. 3 4 dihydroxyphenylacetate 2 3 dioxygenase (EC 1.13.11.15), no gene assigned.
- H2O + Nicotinamide adenine dinucleotide + 2-Hydroxy-5-carboxymethylmuconate-Semialdehyde → 2 H+ + Nicotinamide adenine dinucleotide - reduced + 5-Carboxymethyl-2-hydroxymuconate in the cytosol. 4 carboxy 2 hydroxymuconate 6 semialdehyde dehydrogenase (EC 1.2.1.60), no gene assigned.
- H+ + 5-Carboxy-2-oxohept-3-enedioate → CO2 + 2-Hydroxyhepta-2-4-dienedioate in the cytosol. 5 carboxy 2 oxohept 3 enedioate decarboxylation, encoded by WP_025252398.1.
- H2O + 2-Hydroxyhepta-2-4-dienedioate → 4-Hydroxy-2-ketopimelate in the cytosol. 2hh24dd hydratase, no gene assigned.
- 4-Hydroxy-2-ketopimelate → Pyruvate + Succinic semialdehyde in the cytosol. 4h2kpi Lyase (EC 4.1.2.52), no gene assigned.